Escherichia coli 631

Carbohydrate-active enzymes of this genome, by CAZy family (locus or protein name [GenBank protein]).
Taxonomy ID: 562
Lineage: cellular organisms; Bacteria; Pseudomonadati; Pseudomonadota; Gammaproteobacteria; Enterobacterales; Enterobacteriaceae; Escherichia
Glycoside Hydrolases (GH) in 50 proteins; GlycosylTransferases (GT) in 42 proteins; Polysaccharide Lyases (PL) in 2 proteins; Carbohydrate Esterases (CE) in 7 proteins; Carbohydrate-Binding Modules (CBM) in 8 proteins

GH1
  EST51_06075 [QES64969.1]
  EST51_04800 [QES64740.1]
  EST51_12725 [QES66177.1]
GH2
  EST51_03300 (EbgA) [QES64486.1]
  EST51_19190 [QES67358.1]
  EST51_12445 (UidA) [QES66125.1]
GH3
  EST51_15095 (NagZ) [QES66600.1]
  EST51_09370 (BglX) [QES65579.1]
GH4
  EST51_00105 [QES63899.1]
  EST51_23155 (MelA) [QES68059.1]
  EST51_11845 [QES66011.1]
GH8
  EST51_01040 (BcsZ) [QES64068.1]
GH13
  EST51_00790 (MalS) [QES64025.1]
  EST51_10595 (AmyA) [QES65780.1]
  EST51_22520 (TreC) [QES67942.1]
GH23
  EST51_21010 (SltY) [QES67682.1]
  EST51_04450 (MltC) [QES68498.1]
  EST51_14720 (EmtA) [QES66529.1]
  EST51_26640 [QES68888.1]
  EST51_26640 [QES68888.1]
  EST51_07000 (MltF) [QES65134.1]
GH23+CBM50+CBM50
  EST51_19885 (MltD) [QES67478.1]
GH24
  EST51_16935 [QES66949.1]
  EST51_21325 [QES67739.1]
  EST51_13750 [QES66358.1]
GH25
  EST51_09525 [QES65607.1]
GH31
  EST51_00305 (YicI) [QES63934.1]
  EST51_24540 (YihQ) [QES68305.1]
  EST51_16525 [QES66870.1]
GH32
  EST51_07950 [QES65311.1]
GH37
  EST51_01100 (TreF) [QES64080.1]
  EST51_14670 [QES66520.1]
GH63
  EST51_03280 [QES64482.1]
GH73
  EST51_15230 (FlgJ) [QES66627.1]
GH77
  EST51_01725 (MalQ) [QES64190.1]
GH102
  EST51_05340 (MltA) [QES64839.1]
GH103
  EST51_06150 (MltB) [QES64984.1]
GH104
  EST51_08165 [QES65349.1]
  EST51_06805 [QES65098.1]
GH127
  EST51_00715 [QES64010.1]
GH186
  EST51_15390 (MdoG) [QES68591.1]
  EST51_13355 [QES66288.1]
GHnc
  EST51_05110 [QES64799.1]
  EST51_00795 [QES64026.1]
  EST51_25980 [QES68761.1]
  EST51_25980 [QES68761.1]
  EST51_26375 [QES68832.1]
  EST51_15145 (YceG) [QES66610.1]
GT2
  EST51_01030 (BcsA) [QES64066.1]
  EST51_00540 (WaaH) [QES63978.1]
  EST51_09720 (WcaA) [QES65642.1]
  EST51_15490 (PgaC) [QES66675.1]
  EST51_08750 (ArnC) [QES65461.1]
  EST51_09850 [QES65667.1]
  EST51_09740 (WcaE) [QES65646.1]
  EST51_15385 (MdoH) [QES66657.1]
  EST51_19110 [QES67344.1]
  EST51_09860 (fragment) [QES68534.1]
GT4
  EST51_00475 [QES63965.1]
  EST51_09765 (WcaI) [QES65650.1]
  EST51_09730 (WcaC) [QES65644.1]
  EST51_09795 (WcaL) [QES65656.1]
  EST51_09855 [QES65668.1]
GT5
  EST51_01655 (GlgA) [QES64179.1]
GT8
  EST51_00500 [QES63970.1]
  EST51_00485 (WaaO) [QES63967.1]
  EST51_00490 [QES63968.1]
GT9
  EST51_00470 (RfaQ) [QES63964.1]
  EST51_00515 (RfaC) [QES63973.1]
  EST51_00520 (RfaF) [QES63974.1]
GT19
  EST51_20035 (LpxB) [QES67502.1]
GT20
  EST51_11020 (OtsA) [QES65855.1]
GT25
  EST51_00505 [QES63971.1]
GT26
  EST51_24975 (RffM) [QES68380.1]
GT28
  EST51_20485 (MurG) [QES67587.1]
GT30
  EST51_00465 [QES63963.1]
GT35
  EST51_01660 [QES64180.1]
  EST51_01720 (MalP) [QES64189.1]
GT51
  EST51_02660 (MtgA) [QES64364.1]
  EST51_01835 (MrcA) [QES64212.1]
  EST51_20195 (MrcB) [QES67533.1]
  EST51_07195 (PbpC) [QES65172.1]
GT56
  EST51_24985 (RffT) [QES68382.1]
GT83
  EST51_08735 (ArnT) [QES65458.1]
GT107+GT107
  EST51_03950 [QES64605.1]
GT119
  EST51_17810 (MrdB) [QES67099.1]
  EST51_20490 (FtsW) [QES67588.1]
GT120
  EST51_24980 (WzyE) [QES68381.1]
GT121
  EST51_00510 [QES63972.1]
GTnc
  EST51_18175 (NrfB) [QES67169.1]
PL9
  EST51_22215 [QES67897.1]
PL22
  EST51_22195 [QES67893.1]
CE4+GH153
  EST51_15485 (PgaB) [QES66674.1]
CE8
  EST51_17130 [QES66985.1]
CE9
  EST51_03010 (NagA) [QES64430.1]
  EST51_17655 (NagA) [QES67076.1]
CE11
  EST51_20455 (LpxC) [QES67581.1]
CEnc
  EST51_21925 [QES67845.1]
  EST51_11850 (ChbG) [QES66012.1]
CBM34+GH13
  EST51_18925 (MalZ) [QES67310.1]
CBM48+GH13
  EST51_01645 (GlgX) [QES64177.1]
  EST51_01640 (GlgB) [QES64176.1]
CBM50
  EST51_06340 (KbP) [QES65017.1]
  EST51_04985 [QES64775.1]
  EST51_05710 (NlpD) [QES64909.1]
  EST51_11210 (MepM) [QES65890.1]